L-tryptophan degradation via kynurenine pathway in Geodermatophilus sabuli

Class: Amino-acid degradation. Proteins placed by automatic annotation (unreviewed entries).

Sub-pathway: L-kynurenine from L-tryptophan
Step 1 of 2: tryptophan 2,3-dioxygenase (EC 1.13.11.11). Genes: kynA (SAMN06893097_11143, A0A285EHD3), kynA (GCU56_01000, A0A7K3VV31)
  L-tryptophan + O2 = N-formyl-L-kynurenine [RHEA:24536]
